LOC103337044 targets
Prunus mume, PlantRegMap

Product: ethylene-responsive transcription factor 5
Method: promoter motif matches that lie in conserved elements or pass the FunTFBS conservation filter

Targets with a functional binding site (FunTFBS) (316):
LOC103318576, LOC103318656, LOC103318678, LOC103318736, LOC103318737, LOC103318768, LOC103318792, LOC103318874, LOC103319023, LOC103319058, LOC103319148, LOC103319332, LOC103319345, LOC103319349, LOC103319375, LOC103319409, LOC103319424, LOC103319447, LOC103319505, LOC103319540, LOC103319572, LOC103319573, LOC103319599, LOC103319631, LOC103319689,
LOC103319864, LOC103320041, LOC103320073, LOC103320078, LOC103320097, LOC103320141, LOC103320248, LOC103320333, LOC103320343, LOC103320344, LOC103320371, LOC103320378, LOC103320399, LOC103320506, LOC103320609, LOC103320611, LOC103320616, LOC103320690, LOC103320711, LOC103320721, LOC103320755, LOC103320846, LOC103320859, LOC103320919, LOC103320954,
LOC103321095, LOC103321096, LOC103321133, LOC103321184, LOC103321310, LOC103321359, LOC103321412, LOC103321461, LOC103321591, LOC103321616, LOC103321662, LOC103321722, LOC103321766, LOC103321779, LOC103321880, LOC103321934, LOC103322011, LOC103322030, LOC103322034, LOC103322046, LOC103322078, LOC103322088, LOC103322092, LOC103322114, LOC103322366,
LOC103322569, LOC103322573, LOC103322663, LOC103322747, LOC103322774, LOC103322800, LOC103323002, LOC103323050, LOC103323218, LOC103323259, LOC103323358, LOC103323533, LOC103323782, LOC103323859, LOC103323948, LOC103324186, LOC103324403, LOC103324516, LOC103324670, LOC103324725, LOC103324923, LOC103325261, LOC103325319, LOC103325642, LOC103325709,
LOC103325899, LOC103326850, LOC103327251, LOC103327260, LOC103327608, LOC103327690, LOC103327737, LOC103327811, LOC103327851, LOC103327864, LOC103327936, LOC103327940, LOC103327979, LOC103327991, LOC103328042, LOC103328158, LOC103328159, LOC103328458, LOC103328635, LOC103328655, LOC103328807, LOC103329034, LOC103329154, LOC103329329, LOC103329330,
LOC103329393, LOC103329514, LOC103329579, LOC103329581, LOC103329640, LOC103329852, LOC103329943, LOC103330092, LOC103330237, LOC103330297, LOC103330421, LOC103330592, LOC103330621, LOC103330628, LOC103330673, LOC103330691, LOC103330904, LOC103331187, LOC103331200, LOC103331363, LOC103331606, LOC103331743, LOC103331806, LOC103331832, LOC103331857,
LOC103332296, LOC103332309, LOC103332531, LOC103332561, LOC103332660, LOC103332699, LOC103332706, LOC103332753, LOC103332770, LOC103332794, LOC103333049, LOC103333075, LOC103333182, LOC103333190, LOC103333369, LOC103333506, LOC103333507, LOC103333542, LOC103333549, LOC103333620, LOC103333634, LOC103333707, LOC103333717, LOC103333745, LOC103333816,
LOC103333840, LOC103333863, LOC103333930, LOC103333979, LOC103333990, LOC103334025, LOC103334027, LOC103334071, LOC103334117, LOC103334129, LOC103334135, LOC103334306, LOC103334328, LOC103334426, LOC103334495, LOC103334498, LOC103334790, LOC103334820, LOC103334883, LOC103334997, LOC103335251, LOC103335637, LOC103336084, LOC103336090, LOC103336270,
LOC103336368, LOC103336516, LOC103336530, LOC103336538, LOC103336594, LOC103336648, LOC103336654, LOC103336759, LOC103336767, LOC103336856, LOC103336886, LOC103336888, LOC103336982, LOC103337162, LOC103337182, LOC103337364, LOC103337453, LOC103337503, LOC103337742, LOC103337836, LOC103337837, LOC103337914, LOC103338112, LOC103338285, LOC103338286,
LOC103338288, LOC103338380, LOC103338587, LOC103338873, LOC103339168, LOC103339189, LOC103339259, LOC103339324, LOC103339391, LOC103339504, LOC103339683, LOC103339790, LOC103339882, LOC103339923, LOC103339965, LOC103339966, LOC103340097, LOC103340135, LOC103340152, LOC103340156, LOC103340336, LOC103340817, LOC103340820, LOC103340826, LOC103340856,
LOC103340889, LOC103340902, LOC103341319, LOC103341436, LOC103341495, LOC103341623, LOC103341641, LOC103341735, LOC103341763, LOC103341764, LOC103341798, LOC103341825, LOC103341969, LOC103341984, LOC103341996, LOC103342216, LOC103342223, LOC103342228, LOC103342247, LOC103342311, LOC103342363, LOC103342563, LOC103342581, LOC103342933, LOC103342938,
LOC103342976, LOC103343122, LOC103343171, LOC103343210, LOC103343538, LOC103343574, LOC103343950, LOC103343964, LOC103344035, LOC103344036, LOC103344531, LOC103344584, LOC103344593, LOC103344631, LOC103344644, LOC103344716, LOC107880104, LOC107880237, LOC107880243, LOC107880348, LOC107880430, LOC107880685, LOC107880905, LOC107880959, LOC107881020,
LOC107881154, LOC107881156, LOC107881239, LOC107881256, LOC107881573, LOC107881578, LOC107881744, LOC107881745, LOC107881811, LOC107882011, TRNAE-CUC, TRNAK-CUU, TRNAM-CAU, TRNAQ-UUG, TRNAR-ACG, TRNAR-CCU

Targets with a motif in a conserved element (358):
LOC103318585, LOC103318617, LOC103318618, LOC103318693, LOC103318709, LOC103318762, LOC103318782, LOC103318810, LOC103318851, LOC103318963, LOC103318979, LOC103319559, LOC103319634, LOC103319657, LOC103319769, LOC103319844, LOC103319851, LOC103319856, LOC103320087, LOC103320108, LOC103320201, LOC103320254, LOC103320393, LOC103320541, LOC103320586,
LOC103320716, LOC103320864, LOC103320932, LOC103320952, LOC103320989, LOC103321169, LOC103321220, LOC103321392, LOC103321401, LOC103321460, LOC103321492, LOC103321517, LOC103321715, LOC103321720, LOC103321729, LOC103321849, LOC103321850, LOC103321938, LOC103322031, LOC103322089, LOC103322102, LOC103322190, LOC103322286, LOC103322297, LOC103322620,
LOC103322876, LOC103322884, LOC103322887, LOC103322908, LOC103323193, LOC103323234, LOC103323262, LOC103323282, LOC103323608, LOC103323698, LOC103323858, LOC103323956, LOC103323976, LOC103324167, LOC103324519, LOC103324540, LOC103324689, LOC103324739, LOC103324800, LOC103324836, LOC103324862, LOC103324951, LOC103324953, LOC103324970, LOC103325014,
LOC103325070, LOC103325252, LOC103325385, LOC103325448, LOC103325543, LOC103325563, LOC103325774, LOC103325811, LOC103325847, LOC103325883, LOC103325910, LOC103325946, LOC103326193, LOC103326196, LOC103326249, LOC103326281, LOC103326349, LOC103326460, LOC103326471, LOC103326525, LOC103326532, LOC103326599, LOC103326626, LOC103326683, LOC103326731,
LOC103326799, LOC103326879, LOC103327228, LOC103327236, LOC103327476, LOC103327611, LOC103327692, LOC103327699, LOC103327700, LOC103327921, LOC103328307, LOC103328407, LOC103328423, LOC103328690, LOC103328744, LOC103328803, LOC103328905, LOC103328960, LOC103329109, LOC103329250, LOC103329276, LOC103329302, LOC103329305, LOC103329425, LOC103329657,
LOC103329825, LOC103329881, LOC103330085, LOC103330179, LOC103330221, LOC103330293, LOC103330322, LOC103330359, LOC103330396, LOC103330412, LOC103330482, LOC103330487, LOC103330542, LOC103330549, LOC103330556, LOC103330569, LOC103330585, LOC103330668, LOC103330782, LOC103330823, LOC103330849, LOC103330852, LOC103330854, LOC103330858, LOC103331030,
LOC103331078, LOC103331107, LOC103331166, LOC103331205, LOC103331219, LOC103331227, LOC103331313, LOC103331333, LOC103331341, LOC103331365, LOC103331392, LOC103331525, LOC103331547, LOC103331653, LOC103331682, LOC103331684, LOC103331701, LOC103331728, LOC103331791, LOC103331876, LOC103332030, LOC103332034, LOC103332153, LOC103332295, LOC103332394,
LOC103332521, LOC103332674, LOC103332744, LOC103332751, LOC103332795, LOC103332815, LOC103332912, LOC103333015, LOC103333054, LOC103333060, LOC103333084, LOC103333308, LOC103333331, LOC103333353, LOC103333456, LOC103333632, LOC103333647, LOC103333699, LOC103333710, LOC103333711, LOC103333744, LOC103333771, LOC103333791, LOC103333819, LOC103333895,
LOC103333897, LOC103333915, LOC103333964, LOC103333966, LOC103333967, LOC103334131, LOC103334428, LOC103334483, LOC103334514, LOC103334542, LOC103334586, LOC103334587, LOC103334622, LOC103334700, LOC103334776, LOC103334802, LOC103334842, LOC103334869, LOC103334870, LOC103334872, LOC103334955, LOC103335039, LOC103335080, LOC103335189, LOC103335367,
LOC103335392, LOC103335505, LOC103335805, LOC103335962, LOC103336058, LOC103336258, LOC103336266, LOC103336271, LOC103336319, LOC103336445, LOC103336578, LOC103336597, LOC103336630, LOC103336658, LOC103336688, LOC103336732, LOC103336784, LOC103336848, LOC103337224, LOC103337355, LOC103337391, LOC103337475, LOC103337666, LOC103337667, LOC103337696,
LOC103337721, LOC103337886, LOC103337900, LOC103338050, LOC103338320, LOC103338321, LOC103338381, LOC103338421, LOC103338425, LOC103338470, LOC103338473, LOC103338597, LOC103338641, LOC103338690, LOC103338697, LOC103338743, LOC103338752, LOC103338850, LOC103338864, LOC103338875, LOC103338876, LOC103338884, LOC103338898, LOC103338987, LOC103339007,
LOC103339079, LOC103339154, LOC103339361, LOC103339376, LOC103339657, LOC103339662, LOC103339664, LOC103339672, LOC103339974, LOC103340133, LOC103340192, LOC103340270, LOC103340354, LOC103340524, LOC103340536, LOC103340551, LOC103340727, LOC103340786, LOC103340843, LOC103340844, LOC103340895, LOC103341156, LOC103341200, LOC103341261, LOC103341269,
LOC103341291, LOC103341343, LOC103341348, LOC103341472, LOC103341503, LOC103341533, LOC103341548, LOC103341555, LOC103341645, LOC103342333, LOC103342365, LOC103342385, LOC103342442, LOC103342463, LOC103342495, LOC103342512, LOC103342529, LOC103342606, LOC103342609, LOC103342678, LOC103342703, LOC103342773, LOC103342978, LOC103343069, LOC103343158,
LOC103343181, LOC103343195, LOC103343278, LOC103343491, LOC103343933, LOC103343934, LOC103343958, LOC103343979, LOC103344038, LOC103344039, LOC103344224, LOC103344349, LOC103344492, LOC103344528, LOC103344594, LOC103344678, LOC107880114, LOC107880128, LOC107880441, LOC107880480, LOC107880547, LOC107880725, LOC107880806, LOC107881205, LOC107881449,
LOC107881714, rpoC2, TRNAE-UUC, TRNAG-GCC, TRNAH-GUG, TRNAI-AAU, TRNAV-AAC, TRNAW-CCA
